Glycolysis / Gluconeogenesis in Saccharomonospora marina XMU15
Subsystem of EMBL GEMs Saccharomonospora marina XMU15, a genome-scale metabolic model of Saccharomonospora marina XMU15. It holds 21 reactions and 32 genes.
The model file names no subsystems; reactions are grouped by the subsystem or pathway that their identifiers have in BiGG, VMH, KEGG or MetaCyc, so a group may be only a fragment of its pathway.

- Ethanol + NADP+ <=> Acetaldehyde + H+ + NADPH in the cytosol. Alcohol dehydrogenase (ethanol, NADP) (EC 1.1.1.1, 1.1.1.184, 1.1.1.2), encoded by WP_009153391.1.
- D-Glycerate 2-phosphate <=> H2O + Phosphoenolpyruvate in the cytosol. Enolase (EC 4.2.1.11), encoded by WP_009156071.1.
- ADP + H+ + Phosphoenolpyruvate => ATP + Pyruvate in the cytosol. Pyruvate kinase (EC 2.7.1.40), encoded by WP_040925527.1 or WP_040925640.1.
- L-Lactate + NAD+ <=> H+ + NADH + Pyruvate in the cytosol. L-lactate dehydrogenase (EC 1.1.1.27), encoded by WP_009156396.1.
- CoA + NAD+ + Pyruvate => Acetyl-CoA + CO2 + NADH in the cytosol. Pyruvate dehydrogenase (EC 2.3.1.12), encoded by WP_009153087.1 and WP_009153108.1 and WP_009153170.1.
- CoA + Pyruvate + 2 Oxidized ferredoxin => Acetyl-CoA + CO2 + H+ + 2 Reduced ferredoxin in the cytosol. Pyruvate-ferredoxin oxidoreductase (EC 1.2.7.1, 1.2.7.11), no gene assigned.
- ATP + H2O + Pyruvate => AMP + 2 H+ + Phosphoenolpyruvate + Phosphate in the cytosol. Phosphoenolpyruvate synthase (EC 2.7.9.2), encoded by WP_009154347.1.
- D-Fructose 1,6-bisphosphate <=> Dihydroxyacetone phosphate + Glyceraldehyde 3-phosphate in the cytosol. Fructose-bisphosphate aldolase (EC 4.1.2.13), encoded by WP_009157099.1.
- Dihydroxyacetone phosphate <=> Glyceraldehyde 3-phosphate in the cytosol. Triose-phosphate isomerase (EC 5.3.1.1), encoded by WP_009154910.1.
- D-Fructose 6-phosphate <=> Dihydroxyacetone + Glyceraldehyde 3-phosphate in the cytosol. Fructose 6-phosphate aldolase (EC 4.1.2), no gene assigned.
- Glyceraldehyde 3-phosphate + NAD+ + Phosphate <=> 3-Phospho-D-glyceroyl phosphate + H+ + NADH in the cytosol. Glyceraldehyde-3-phosphate dehydrogenase (EC 1.2.1.59), encoded by WP_009154360.1 or WP_009154860.1 or WP_009154912.1.
- 3-Phospho-D-glyceroyl phosphate + H+ + NADPH => Glyceraldehyde 3-phosphate + NADP+ + Phosphate in the cytosol. Glyceraldehyde-3-phosphate dehydrogenase (NAD(P)+) (phosphorylating) (EC 1.2.1.59), encoded by WP_009154860.1.
- 3-Phospho-D-glycerate + ATP <=> 3-Phospho-D-glyceroyl phosphate + ADP in the cytosol. Phosphoglycerate kinase (EC 2.7.2.3), encoded by WP_009154911.1.
- D-Fructose 1,6-bisphosphate + H2O => D-Fructose 6-phosphate + Phosphate in the cytosol. Fructose-bisphosphatase (EC 3.1.3.11), encoded by WP_009152569.1 or WP_009155995.1.
- Beta D glucose 6 phosphate <=> D-Fructose 6-phosphate in the cytosol. Glucose 6 phosphate isomerase (EC 5.3.1.9), encoded by WP_009154898.1.
- D-Glucose 6-phosphate <=> D-Fructose 6-phosphate in the cytosol. Glucose-6-phosphate isomerase (EC 5.3.1.9), encoded by WP_009154898.1.
- NAD+ + Dihydrolipolprotein => H+ + NADH + Lipoylprotein in the cytosol. Glycine-cleavage complex (EC 1.8.1.4), encoded by WP_009153109.1 or (WP_009152545.1 and WP_009154681.1).
- Glycogen + Phosphate => D-Glucose 1-phosphate in the cytosol. Glycogen phosphorylase, encoded by WP_009155490.1.
- ATP + D-Glucose => ADP + D-Glucose 6-phosphate + H+ in the cytosol. Hexokinase (D-glucose:ATP) (EC 2.7.1.2), encoded by WP_009152982.1 or WP_009153825.1 or WP_009154382.1 or WP_083840917.1.
- GTP + Oxaloacetate => CO2 + GDP + Phosphoenolpyruvate in the cytosol. PEPCK re (EC 4.1.1.32), encoded by WP_009157206.1.
- D-Glycerate 2-phosphate <=> 3-Phospho-D-glycerate in the cytosol. Phosphoglycerate mutase (EC 5.4.2.12), encoded by WP_009152233.1 or WP_009152998.1 or WP_009153337.1 or WP_009154797.1 or WP_040925513.1.

Genes: WP_009153391.1, WP_009156071.1, WP_009157099.1, WP_009152569.1, WP_009155995.1, WP_009154898.1, WP_009154360.1, WP_009154860.1, WP_009154912.1, WP_009153109.1, WP_009152545.1, WP_009154681.1, WP_009155490.1, WP_009152982.1, WP_009153825.1, WP_009154382.1, WP_083840917.1, WP_009156396.1, WP_009153087.1, WP_009153108.1, WP_009153170.1, WP_009157206.1, WP_009154911.1, WP_009152233.1, WP_009152998.1, WP_009153337.1, WP_009154797.1, WP_040925513.1, WP_009154347.1, WP_040925527.1, WP_040925640.1, WP_009154910.1